Organism: Cucumis sativus L.
Source: MapMan bin assignment (PLAZA 5.0)

Genes assigned to this bin (5):
CsaV3_2G033000, CsaV3_5G027710, CsaV3_6G022770, CsaV3_7G034090, CsaV3_7G034100

MapMan bin: Multi-process regulation > phosphatidylinositol and inositol phosphate system > degradation > SAC phosphoinositide phosphatase activities > SAC-group-I phosphoinositide 3,5-phosphatase
Identifier: 27.5.2.7.1
Parent bin: Multi-process regulation > phosphatidylinositol and inositol phosphate system > degradation > SAC phosphoinositide phosphatase activities
